Non-phosphorylated Entner-Doudoroff pathway in Pseudorhodoplanes sinuspersici RIPI110

Genome GCF_002119765.1 (Alphaproteobacteria); 8 of 11 orthologous groups present.

- Gdh, Glucose 1-dehydrogenase (COG1063; EC 1.1.1.47): CAK95_RS06495 (WP_086087178.1, 358 aa), CAK95_RS10065 (WP_086087796.1, 388 aa), CAK95_RS11110 (WP_086087977.1, 350 aa)
  (1) D-glucose + NADP(+) = D-glucono-1,5-lactone + NADPH + H(+). (2) D-glucose + NAD(+) = D-glucono-1,5-lactone + NADH + H(+)
- Gld, Glucose 1-dehydrogenase (COG2303; EC 1.1.5.9): CAK95_RS00890 (WP_086086115.1, 517 aa), CAK95_RS06970 (WP_086087257.1, 542 aa), CAK95_RS09375 (WP_086087675.1, 544 aa), CAK95_RS11435 (WP_183044242.1, 547 aa), CAK95_RS11485 (WP_086088043.1, 533 aa), CAK95_RS12280 (WP_086091370.1, 536 aa), CAK95_RS14770 (WP_086088592.1, 588 aa), CAK95_RS27190 (WP_086090803.1, 537 aa), CAK95_RS29535 (WP_120265436.1, 44 aa)
  a quinone + D-glucose = D-glucono-1,5-lactone + a quinol
- Gnl, Gluconolactonase (COG3386; EC 3.1.1.17): CAK95_RS00840 (WP_086086106.1, 327 aa)
  D-glucono-1,5-lactone + H2O = D-gluconate + H(+)
- Gad, Gluconate dehydratase (COG4948; EC 4.2.1.39): CAK95_RS02075 (WP_086086316.1, 351 aa), CAK95_RS05795 (WP_086087069.1, 380 aa), CAK95_RS07200 (WP_086087298.1, 363 aa), CAK95_RS09790 (WP_086087749.1, 458 aa), CAK95_RS17935 (WP_086089148.1, 335 aa), CAK95_RS24130 (WP_086090228.1, 383 aa), CAK95_RS27555 (WP_086090871.1, 386 aa)
  D-gluconate = 2-dehydro-3-deoxy-D-gluconate + H2O
- CutA, Glyceraldehyde dehydrogenase large chain (COG1529; EC 1.2.99.8): CAK95_RS00090 (WP_086085970.1, 701 aa), CAK95_RS00425 (WP_086086030.1, 784 aa), CAK95_RS01405 (WP_245303586.1, 814 aa), CAK95_RS04930 (WP_086086924.1, 772 aa), CAK95_RS06530 (WP_183044301.1, 773 aa), CAK95_RS10075 (WP_086087798.1, 627 aa), CAK95_RS10080 (WP_183044231.1, 341 aa), CAK95_RS11555 (WP_086088055.1, 739 aa), CAK95_RS14160 (WP_086091414.1, 745 aa), CAK95_RS14260 (WP_086091418.1, 759 aa), CAK95_RS14280 (WP_086088512.1, 763 aa), CAK95_RS15015 (WP_086088632.1, 731 aa), CAK95_RS16215 (WP_086088844.1, 798 aa), CAK95_RS17800 (WP_086089123.1, 768 aa), CAK95_RS18020 (WP_086089163.1, 735 aa), CAK95_RS18565 (WP_086089261.1, 780 aa), CAK95_RS20380 (WP_086089577.1, 787 aa), CAK95_RS21190 (WP_086089718.1, 727 aa), CAK95_RS25410 (WP_086090451.1, 985 aa), CAK95_RS25525 (WP_086090470.1, 787 aa), CAK95_RS26220 (WP_086091678.1, 733 aa), CAK95_RS26345 (WP_086090649.1, 797 aa), CAK95_RS26650 (WP_086090705.1, 779 aa), CAK95_RS27290 (WP_245303543.1, 763 aa), CAK95_RS27520 (WP_086090864.1, 785 aa), CAK95_RS27775 (WP_245303546.1, 752 aa), CAK95_RS27785 (WP_086090913.1, 776 aa), CAK95_RS27990 (WP_086090951.1, 940 aa), CAK95_RS28600 (WP_086091049.1, 797 aa), CAK95_RS28890 (WP_086091095.1, 801 aa)
  D-glyceraldehyde + A + H2O = (R)-glycerate + AH2 + H(+)
- CutB, Glyceraldehyde dehydrogenase medium chain (COG1319; EC 1.2.99.8): CAK95_RS00420 (WP_086086029.1, 261 aa), CAK95_RS04920 (WP_086086922.1, 277 aa), CAK95_RS10070 (WP_086087797.1, 306 aa), CAK95_RS14170 (WP_086088497.1, 291 aa), CAK95_RS14270 (WP_086088510.1, 288 aa), CAK95_RS16225 (WP_086088846.1, 282 aa), CAK95_RS20385 (WP_086089578.1, 273 aa), CAK95_RS25415 (WP_086090452.1, 275 aa), CAK95_RS25530 (WP_086090471.1, 279 aa), CAK95_RS26215 (WP_086090626.1, 338 aa), CAK95_RS27530 (WP_086090866.1, 288 aa), CAK95_RS27790 (WP_086090914.1, 285 aa), CAK95_RS28590 (WP_086091048.1, 292 aa), CAK95_RS28900 (WP_086091097.1, 298 aa)
  D-glyceraldehyde + A + H2O = (R)-glycerate + AH2 + H(+)
- CutC, Glyceraldehyde dehydrogenase small chain (COG2080; EC 1.2.99.8): CAK95_RS00085 (WP_086085969.1, 160 aa), CAK95_RS00415 (WP_086086028.1, 372 aa), CAK95_RS04925 (WP_086086923.1, 160 aa), CAK95_RS10075 (WP_086087798.1, 627 aa), CAK95_RS11550 (WP_086088054.1, 150 aa), CAK95_RS14175 (WP_086088498.1, 161 aa), CAK95_RS14275 (WP_245303766.1, 158 aa), CAK95_RS15020 (WP_086091436.1, 149 aa), CAK95_RS16220 (WP_086088845.1, 165 aa), CAK95_RS18025 (WP_086089164.1, 155 aa), CAK95_RS20375 (WP_086089576.1, 156 aa), CAK95_RS21185 (WP_086089717.1, 154 aa), CAK95_RS25420 (WP_086090453.1, 169 aa), CAK95_RS25535 (WP_086090472.1, 384 aa), CAK95_RS26210 (WP_086090625.1, 169 aa), CAK95_RS27525 (WP_086090865.1, 164 aa), CAK95_RS27780 (WP_086090912.1, 159 aa), CAK95_RS27985 (WP_086090950.1, 181 aa), CAK95_RS28595 (WP_245303560.1, 175 aa)
  D-glyceraldehyde + A + H2O = (R)-glycerate + AH2 + H(+)
- GckA, Glycerate 2-kinase (COG2379; EC 2.7.1.165): CAK95_RS16560 (WP_086088902.1, 436 aa)
  (R)-glycerate + ATP = (2R)-2-phosphoglycerate + ADP + H(+)
Not found in this genome: GntK (COG3265), GntF (COG1070), GarK (COG1929)
